Conversion from APC/C:Cdc20 to APC/C:Cdh1 in late anaphase

Organism: Gallus gallus
Source: Reactome R-GGA-176407; GO: anaphase-promoting complex-dependent catabolic process (GO:0031145)

Inferred computationally, by protein orthology, from the curated human pathway; names of forms and residue numbers follow that pathway's proteins.

PMID: 15678131

Parent pathway: APC/C-mediated degradation of cell cycle proteins

Steps in order:

Step 1: Dephosphorylation of phospho-Cdh1
Reaction: H2O + p-FZR1 → FZR1 + PPi
Location: cytosol
Catalysed by: phospho-Cdh1 phosphatase, phosphoprotein phosphatase activity (EC 3.1.3.55)
Where:
  p-FZR1: with phosphorylated residue
  phospho-Cdh1 phosphatase = any of CDC14A
PMID: 11598127
Follows, from another pathway: Phosphorylation of Cdh1 by Cyclin A:Cdk2 (in Regulation of APC/C activators between G1/S and early anaphase)
Next: step 3

Step 2: Dissociation of Cdc20 from APC/C complex
Reaction: CDC20:p-APC/C → CDC20 (RCJMB04_30l16) + phosphorylated anaphase promoting complex (APC/C)
Location: cytosol
Where:
  CDC20:p-APC/C = complex of CDC20 (RCJMB04_30l16), phosphorylated anaphase promoting complex (APC/C)
  phosphorylated anaphase promoting complex (APC/C) = complex of Ghost homologue of UBE2C, CDC27, ANAPC2, UBE2D1, CDC16, ANAPC1, ANAPC5, Ghost homologue of ANAPC11, UBE2E1, ANAPC4, ANAPC16, ANAPC7, CDC26, CDC23, Ghost homologue of ANAPC15, Ghost homologue of UBE2S, ANAPC10
PMID: 22084091
Follows, from another pathway: Degradation of multiubiquitinated Securin (in Separation of Sister Chromatids); Activation of APC/C:Cdc20 by dissociation of Cdc20:phospho-APC/C from Cdc20:phospho-APC/C:Mad2:Bub3:BubR1 (in APC/C:Cdc20 mediated degradation of mitotic proteins); Degradation of multiubiquitinated Cyclin B (in APC/C:Cdc20 mediated degradation of Cyclin B)
Next: step 3

Step 3: Association of Cdh1 with the APC/C
Reaction: phosphorylated anaphase promoting complex (APC/C) + FZR1 → phospho-APC/C:Cdh1 complex
Location: cytosol
Where:
  phospho-APC/C:Cdh1 complex = complex of phosphorylated anaphase promoting complex (APC/C), FZR1
PMID: 10793135
Leads on, in another pathway, to: Association of cell cycle proteins with the APC/C:Cdh1 complex (in APC/C:Cdh1 mediated degradation of Cdc20 and other APC/C:Cdh1 targeted proteins in late mitosis/early G1)

Members (16): ANAPC1, ANAPC10, ANAPC16, ANAPC2, ANAPC4, ANAPC5, ANAPC7, CDC14A, CDC16, CDC23, CDC26, CDC27, FZR1, RCJMB04_30l16, UBE2D1, UBE2E1